Transferases: transferring one-carbon groups (EC 2.1) in the metabolic network rhea_MYCS2 of Mycolicibacterium smegmatis (strain ATCC 700084 / mc(2)155) (Mycobacterium smegmatis)

- ornithine carbamoyltransferase: carbamoyl phosphate + L-ornithine <=> H(+) + L-citrulline + phosphate [generic compartment 1]. Genes: MSMEG_3772. EC 2.1.3.3
- L-histidine N(alpha)-methyltransferase: 3 S-adenosyl-L-homocysteine + 3 H(+) + hercynine <=> L-histidine + 3 S-adenosyl-L-methionine [generic compartment 1]. Genes: MSMEG_6247. EC 2.1.1.44
- fatty-acid O-methyltransferase: S-adenosyl-L-homocysteine + a fatty acid methyl ester <=> S-adenosyl-L-methionine + a fatty acid [generic compartment 1]. Genes: MSMEG_0393. EC 2.1.1.15
- methionyl-tRNA formyltransferase: N-formyl-L-methionyl-tRNA(fMet) + (6S)-5,6,7,8-tetrahydrofolate <=> L-methionyl-tRNA(fMet) + (6R)-10-formyltetrahydrofolate [generic compartment 1]. Genes: MSMEG_3064. EC 2.1.2.9
- demethylmenaquinone methyltransferase: a menaquinol + S-adenosyl-L-homocysteine <=> a 2-demethylmenaquinol + S-adenosyl-L-methionine [generic compartment 1]. Genes: MSMEG_1115. EC 2.1.1.163
- peptide chain release factor N(5)-glutamine methyltransferase: L-glutaminyl-[peptide chain release factor] + S-adenosyl-L-methionine <=> N(5)-methyl-L-glutaminyl-[peptide chain release factor] + S-adenosyl-L-homocysteine [generic compartment 1]. Genes: MSMEG_4949. EC 2.1.1.297
- 23S rRNA (adenine(2503)-C(2))-methyltransferase: 2 oxidized [2Fe-2S]-[ferredoxin] + 2-methyladenosine(2503) in 23S rRNA + S-adenosyl-L-homocysteine + 5'-deoxyadenosine + L-methionine <=> 2 reduced [2Fe-2S]-[ferredoxin] + adenosine(2503) in 23S rRNA + 2 S-adenosyl-L-methionine [generic compartment 1]. Genes: MSMEG_2545. EC 2.1.1.192
- 16S rRNA (cytosine(1402)-N(4))-methyltransferase: cytidine(1402) in 16S rRNA + S-adenosyl-L-methionine <=> N(4)-methylcytidine(1402) in 16S rRNA + S-adenosyl-L-homocysteine [generic compartment 1]. Genes: MSMEG_4235. EC 2.1.1.199
- 23S rRNA (adenine(2503)-C(2))-methyltransferase: 2 oxidized [2Fe-2S]-[ferredoxin] + 2-methyladenosine(37) in tRNA + S-adenosyl-L-homocysteine + 5'-deoxyadenosine + L-methionine <=> 2 reduced [2Fe-2S]-[ferredoxin] + adenosine(37) in tRNA + 2 S-adenosyl-L-methionine [generic compartment 1]. Genes: MSMEG_2545. EC 2.1.1.192
- glycine hydroxymethyltransferase: (6S)-5,6,7,8-tetrahydrofolate + L-serine <=> (6R)-5,10-methylene-5,6,7,8-tetrahydrofolate + glycine + H2O [generic compartment 1]. Genes: MSMEG_5249. EC 2.1.2.1
- thymidylate synthase: (6R)-5,10-methylene-5,6,7,8-tetrahydrofolate + dUMP <=> dTMP + 7,8-dihydrofolate [generic compartment 1]. Genes: MSMEG_2670. EC 2.1.1.45
- thymidylate synthase (FAD): (6S)-5,6,7,8-tetrahydrofolate + NADP(+) + dTMP <=> (6R)-5,10-methylene-5,6,7,8-tetrahydrofolate + NADPH + H(+) + dUMP [generic compartment 1]. Genes: MSMEG_2683. EC 2.1.1.148
- aspartate carbamoyltransferase: L-aspartate + carbamoyl phosphate <=> N-carbamoyl-L-aspartate + H(+) + phosphate [generic compartment 1]. Genes: MSMEG_3043. EC 2.1.3.2
